N-acetylneuraminate and N-acetylmannosamine degradation II in Corynebacterium pseudopelargi
Subsystem of Corynebacterium-Pseudopelargi (paromita98/RECONSTRUCTION-OF-GENOME-SCALE-METABOLIC-MODEL), a genome-scale metabolic model of Corynebacterium pseudopelargi. It holds 6 reactions.

reaction | equation | compartment | EC | gene rule | PMID
N-acetyl-D-glucosamine 2-epimerase | N-Acetyl-D-glucosamine <=> N-Acetyl-D-mannosamine | cytosol | 5.1.3.8 | - | -
N-Acetylneuraminate pyruvate-lyase (N-acetyl-D-mannosamine-forming) | Neu5Ac <=> Pyruvate + N-Acetyl-D-mannosamine | cytosol | 4.1.3.3 | - | -
N-Acetylneuraminate pyruvate-lyase (N-acetyl-D-mannosamine-forming) | 5-acetamido-3,5-dideoxy-D-glycero-alpha-D-galacto-non-2-ulopyranosonate <=> Pyruvate + N-Acetyl-D-mannosamine | cytosol | 4.1.3.3 | - | -
N-Acetylneuraminate pyruvate-lyase (N-acetyl-D-mannosamine-forming) | 5-acetamido-3,5-dideoxy-D-glycero-beta-D-galacto-non-2-ulopyranosonate <=> Pyruvate + N-Acetyl-D-mannosamine | cytosol | 4.1.3.3 | - | -
N-acetyl-D-glucosamine 2-epimerase | N-Acetyl-beta-D-glucosamine <=> N-Acetyl-D-mannosamine | cytosol | 5.1.3.8 | - | -
N-Acyl-D-glucosamine 2-epimerase | N-Acyl-D-glucosamine <=> N-Acyl-D-mannosamine | cytosol | 5.1.3.8 | - | -